Pathway: Acarbose and validamycin biosynthesis - Sporomusa acidovorans
KEGG pathway sacv00525
Organism: Sporomusa acidovorans (Prokaryotes > Bacteria > other Bacillota > Sporomusa)
Genes are placed on KEGG's reference pathway by orthology. The organism may not use every step.
Only part of this genome's gene assignments is listed here.
Class: Metabolism > Biosynthesis of other secondary metabolites

Reactions
- D-Glucose 1-phosphate => dTDP-glucose. dTTP + D-Glucose 1-phosphate <=> Diphosphate + dTDP-glucose (R02328, EC 2.7.7.24). Catalysed by glucose-1-phosphate thymidylyltransferase: rmlA_1 (SPACI_042430), rmlA_2 (SPACI_051500).
- dTDP-glucose => dTDP-4-oxo-6-deoxy-D-glucose. dTDP-glucose <=> dTDP-4-oxo-6-deoxy-D-glucose + H2O (R06513, EC 4.2.1.46). Catalysed by dTDP-glucose 4,6-dehydratase: rfbB (SPACI_042450).
